# Fervidobacterium pennivorans DSM 9078

Carbohydrate-active enzymes of this genome, by CAZy family (locus or protein name [GenBank protein]).
Taxonomy ID: 771875
Lineage: cellular organisms; Bacteria; Thermotogati; Thermotogota; Thermotogae; Thermotogales; Fervidobacteriaceae; Fervidobacterium; Fervidobacterium pennivorans
Glycoside Hydrolases (GH) in 33 proteins; GlycosylTransferases (GT) in 26 proteins; Carbohydrate Esterases (CE) in 2 proteins; Carbohydrate-Binding Modules (CBM) in 10 proteins

GH1
  Ferpe_0040 [AFG34202.1]
  Ferpe_1843 [AFG35894.1]
GH3
  Ferpe_0440 [AFG34580.1]
GH4
  Ferpe_1714 [AFG35770.1]
  Ferpe_1126 [AFG35227.1]
GH5
  endoglucanase (BcelFp; Ferpe_1841) [AFG35892.1]
GH13
  Ferpe_1926 [AFG35975.1]
  Ferpe_0279 [AFG34420.1]
  Ferpe_1425 [AFG35497.1]
  Ferpe_1457 [AFG35526.1]
  Ferpe_1956 [AFG36005.1]
GH16
  Ferpe_0683 [AFG34808.1]
  Ferpe_0438 [AFG34578.1]
GH20
  Ferpe_0259 [AFG34405.1]
GH23
  Ferpe_1286 [AFG35366.1]
  Ferpe_1368 [AFG35444.1]
GH30
  Ferpe_0453 [AFG34593.1]
GH31
  Ferpe_1231 [AFG35319.1]
  Ferpe_1831 [AFG35882.1]
GH35
  Ferpe_0817 [AFG34933.1]
GH36
  Ferpe_0846 [AFG34962.1]
GH38
  Ferpe_1013 [AFG35122.1]
GH42
  Ferpe_0848 [AFG34964.1]
GH57
  Ferpe_1204 [AFG35292.1]
GH65
  Ferpe_1597 [AFG35656.1]
GH94
  Ferpe_0816 [AFG34932.1]
GH130
  Ferpe_1840 [AFG35891.1]
  Ferpe_1715 [AFG35771.1]
  Ferpe_1775 [AFG35828.1]
GH161
  Ferpe_0439 [AFG34579.1]
GH191
  Ferpe_0233 [AFG34382.1]
GT2
  Ferpe_0145 [AFG34298.1]
  Ferpe_0735 [AFG34855.1]
  Ferpe_1060 [AFG35167.1]
  Ferpe_1851 [AFG35901.1]
  Ferpe_0112 [AFG34273.1]
  Ferpe_1859 [AFG35909.1]
GT4
  Ferpe_0918 [AFG35029.1]
  Ferpe_0103 [AFG34265.1]
  Ferpe_0107 [AFG34269.1]
  Ferpe_0502 [AFG34640.1]
  Ferpe_0508 [AFG34646.1]
  Ferpe_1942 [AFG35991.1]
  Ferpe_1848 [AFG35898.1]
GT5
  Ferpe_0463 [AFG34602.1]
GT26
  Ferpe_2051 [AFG36097.1]
GT28
  Ferpe_1896 [AFG35945.1]
GT35
  Ferpe_1806 [AFG35859.1]
GT51
  Ferpe_1140 [AFG35241.1]
GT56
  Ferpe_0114 [AFG34274.1]
  Ferpe_1102 [AFG35206.1]
GT119
  Ferpe_1291 [AFG35371.1]
  Ferpe_1895 [AFG35944.1]
GT121
  Ferpe_0250 [AFG34396.1]
GTnc
  Ferpe_0109 [AFG34271.1]
  Ferpe_0130 [AFG34285.1]
  Ferpe_1110 [AFG35212.1]
CE9
  Ferpe_1025 [AFG35133.1]
CE26
  Ferpe_0917 [AFG35028.1]
CBM4+CBM4
  Ferpe_0450 [AFG34590.1]
CBM41+CBM48+GH13
  Ferpe_1793 (PulA) [AFG35846.1]
CBM48+CBM48
  Ferpe_1722 [AFG35778.1]
  Ferpe_1782 [AFG35835.1]
CBM48+CBM48+CBM48
  Ferpe_1453 [AFG35522.1]
CBM48+GH13
  Ferpe_0213 [AFG34364.1]
CBM50
  Ferpe_1978 [AFG36026.1]
  Ferpe_2043 [AFG36090.1]
CBMnc
  Ferpe_1019 [AFG35128.1]